Organism: Lactuca sativa
Source: MapMan bin assignment (PLAZA 5.0)

Genes assigned to this bin (1):
- Lsat_1_v5_gn_5_78680

MapMan bin: Protein biosynthesis > ribosome biogenesis > ribosome assembly > ribosomal protein arginine N-methyltransferase (PRMT3)
Identifier: 17.1.4.1
Parent bin: Protein biosynthesis > ribosome biogenesis > ribosome assembly
